MapMan bin: Phytohormone action > strigolactone > perception and signal transduction > receptor protein (D14)
Species: Cenchrus purpureus
Database: MapMan bin assignment (PLAZA 5.0)
Identifier: 11.9.2.1
Parent bin: Phytohormone action > strigolactone > perception and signal transduction

Genes assigned to this bin (2):
- GWHGAORA026643
- GWHGAORA054972
